MapMan bin: Carbohydrate metabolism > nucleotide sugar biosynthesis > UDP-L-arabinose biosynthesis > UDP-D-xylose 4-epimerase
Species: Physcomitrium patens
Database: MapMan bin assignment (MapMan store resource 542)
Identifier: 3.13.7.1
Parent bin: Carbohydrate metabolism > nucleotide sugar biosynthesis > UDP-L-arabinose biosynthesis

Genes assigned to this bin (4):
- pp3c17_7290v3.1
- pp3c1_22240v3.1
- pp3c2_20820v3.1
- pp3c14_11550v3.1
